Glycine biosynthesis in Hujiaoplasma nucleasis

Class: Amino-acid biosynthesis. Proteins placed by automatic annotation (unreviewed entries).

Sub-pathway: glycine from L-serine
Step 1 of 1: glycine hydroxymethyltransferase (EC 2.1.2.1). Genes: glyA (HF295_06260, A0A7L6N2T3)
  (6R)-5,10-methylene-5,6,7,8-tetrahydrofolate + glycine + H2O = (6S)-5,6,7,8-tetrahydrofolate + L-serine [RHEA:15481]
